L-proline biosynthesis in Muriicola soli

Class: Amino-acid biosynthesis. Proteins placed by automatic annotation (unreviewed entries).

Sub-pathway: L-proline from L-glutamate 5-semialdehyde
Step 1 of 1: pyrroline-5-carboxylate reductase (EC 1.5.1.2). Genes: proC (EQY75_11210, A0A411EBD1)
  L-proline + NADP(+) = (S)-1-pyrroline-5-carboxylate + NADPH + 2 H(+) [RHEA:14109]
  L-proline + NAD(+) = (S)-1-pyrroline-5-carboxylate + NADH + 2 H(+) [RHEA:14105]

Not placed at a step:
Other members. Genes: rocD (EQY75_07565, A0A411E9T2)
